Enzyme: A6JXF6
Organism: Rattus norvegicus (translated from human by orthology)
Modification: phosphorylation

Substrates and sites (the sources may list a subunit or partner of the modifying enzyme):
- Tp53: Ser15 [HPRD, PhosphoSite, REACH, RLIMS-P, Reactome, SIGNOR, phosphoELM; PMID 12914926, 16600182, 17712528]